L-valine biosynthesis in Zingiber officinale

Class: Amino-acid biosynthesis. Proteins placed by automatic annotation (unreviewed entries).

Sub-pathway: L-valine from pyruvate
Step 3 of 4: dihydroxy-acid dehydratase (EC 4.2.1.9). Genes: ZIOFF_024356 (A0A8J5GY55)
  (2R)-2,3-dihydroxy-3-methylbutanoate = 3-methyl-2-oxobutanoate + H2O [RHEA:24809]
  (2R,3R)-2,3-dihydroxy-3-methylpentanoate = (S)-3-methyl-2-oxopentanoate + H2O [RHEA:27694]

Not placed at a step:
Other members. Genes: ZIOFF_066392 (A0A8J5EZV7), ZIOFF_063421 (A0A8J5FB68), ZIOFF_000492 (A0A8J5HU45), ZIOFF_006720 (A0A8J5HVX6), ZIOFF_002246 (A0A8J5HW03), ZIOFF_005016 (A0A8J5I9V6)
